Ribosome 30S subunit in Mucispirillum schaedleri ASF457

Genome GCF_000487995.2 (Deferribacterota); 20 of 21 orthologous groups present.

- RpsA, Ribosomal protein S1 (COG0539): N508_RS05705 (WP_023275445.1, 557 aa)
- RpsB, Ribosomal protein S2 (COG0052): N508_RS05885 (WP_023275477.1, 267 aa)
- RpsD, Ribosomal protein S4 or related protein (COG0522): N508_RS09505 (WP_023276844.1, 208 aa)
- RpsE, Ribosomal protein S5 (COG0098): N508_RS09450 (WP_023276835.1, 166 aa)
- RpsF, Ribosomal protein S6 (COG0360): N508_RS07275 (WP_023275761.1, 146 aa)
- RpsG, Ribosomal protein S7 (COG0049): N508_RS04780 (WP_023275263.1, 156 aa)
- RpsH, Ribosomal protein S8 (COG0096): N508_RS09435 (WP_023276832.1, 132 aa)
- RpsI, Ribosomal protein S9 (COG0103): N508_RS09725 (WP_023276884.1, 129 aa)
- RpsJ, Ribosomal protein S10 (COG0051): N508_RS04765 (WP_023275260.1, 102 aa)
- RpsK, Ribosomal protein S11 (COG0100): N508_RS09500 (WP_023276843.1, 128 aa)
- RpsL, Ribosomal protein S12 (COG0048): N508_RS04785 (WP_023275264.1, 123 aa)
- RpsM, Ribosomal protein S13 (COG0099): N508_RS09495 (WP_023276842.1, 122 aa)
- RpsN, Ribosomal protein S14 (COG0199): N508_RS09430 (WP_023276831.1, 61 aa)
- RpsO, Ribosomal protein S15P/S13E (COG0184): N508_RS00325 (WP_023276738.1, 89 aa)
- RpsP, Ribosomal protein S16 (COG0228): N508_RS09695 (WP_283805227.1, 85 aa)
- RpsQ, Ribosomal protein S17 (COG0186): N508_RS09410 (WP_023276827.1, 93 aa)
- RpsR, Ribosomal protein S18 (COG0238): N508_RS07265 (WP_023275759.1, 76 aa)
- RpsS, Ribosomal protein S19 (COG0185): N508_RS09385 (WP_023276822.1, 92 aa)
- RpsT, Ribosomal protein S20 (COG0268): N508_RS09950 (WP_023276547.1, 90 aa)
- RpsU, Ribosomal protein S21 (COG0828): N508_RS06225 (WP_023275544.1, 72 aa)
Not found in this genome: RpsC (COG0092)
